7,8-dihydroneopterin triphosphate biosynthesis in Alistipes timonensis JC136

Class: Cofactor biosynthesis. Proteins placed by automatic annotation (unreviewed entries).

Sub-pathway: 7,8-dihydroneopterin triphosphate from GTP
Step 1 of 1: GTP cyclohydrolase I (EC 3.5.4.16). Genes: folE (SAMN05444145_103303, A0A1H4BBI9)
  GTP + H2O = 7,8-dihydroneopterin 3'-triphosphate + formate + H(+) [RHEA:17473]
